A KEGG organism pathway
Organism: Gottschalkiaceae bacterium SANA (Prokaryotes > Bacteria > other Bacillota > unclassified Gottschalkiaceae)
Derived from the reference map by orthology, which does not show that the pathway is active here.
Only part of this genome's gene assignments is listed here.

## Reactions
* Glycine => L-Serine. 5,10-Methylenetetrahydrofolate + Glycine + H2O <=> Tetrahydrofolate + L-Serine (R00945, EC 2.1.2.1). Catalysed by glycine hydroxymethyltransferase: SANA_18250.
* 2-Phospho-D-glycerate <=> Phosphoenolpyruvate. 2-Phospho-D-glycerate <=> Phosphoenolpyruvate + H2O (R00658, EC 4.2.1.11). Catalysed by enolase 1/2/3: eno (SANA_21730).
* Acetate <=> Acetyl phosphate. ATP + Acetate <=> ADP + Acetyl phosphate (R00315, EC 2.7.2.1). Catalysed by acetate kinase: SANA_16820.
* Acetyl phosphate <=> Acetyl-CoA. Acetyl-CoA + Orthophosphate <=> CoA + Acetyl phosphate (R00230, EC 2.3.1.8). Catalysed by phosphate acetyltransferase: pta (SANA_09110).
* D-Fructose 6-phosphate => D-Fructose 1,6-bisphosphate. ATP + D-Fructose 6-phosphate <=> ADP + D-Fructose 1,6-bisphosphate (R00756, EC 2.7.1.11). Catalysed by 6-phosphofructokinase 1: pfkA (SANA_13660).
* L-Serine => 5,10-Methylenetetrahydromethanopterin. L-Serine + 5,6,7,8-Tetrahydromethanopterin <=> 5,10-Methylenetetrahydromethanopterin + Glycine + H2O (R09099, EC 2.1.2.1). Catalysed by glycine hydroxymethyltransferase: SANA_18250.
* 2-Phospho-D-glycerate <=> 3-Phospho-D-glycerate (R01518, EC 5.4.2.12). Catalysed by 2,3-bisphosphoglycerate-independent phosphoglycerate mutase: gpmI (SANA_21740).

This pathway is Methane metabolism - Gottschalkiaceae bacterium SANA.
KEGG pathway gbx00680
Class: Metabolism > Energy metabolism

Methane is metabolized principally by methanotrophs and methanogens in the global carbon cycle. Methanotrophs consume methane as the only source of carbon, while methanogens produce methane as a metabolic byproduct. Methylotrophs, which are microorganisms that can obtain energy for growth by oxidizing one-carbon compounds, such as methanol and methane, are situated between methanotrophs and methanogens. Methanogens can obtain energy for growth by converting a limited number of substrates to methane under anaerobic conditions. Three types of methanogenic pathways are known: CO2 to methane, methanol to methane, and acetate to methane. Methanogens use 2-mercaptoethanesulfonate (CoM; coenzyme M) as the terminal methyl carrier in methanogenesis and have four enzymes for CoM biosynthesis. Coenzyme B-Coenzyme M heterodisulfide reductase (Hdr), requiring for the final reaction steps of methanogenic pathway, is divided into two types: cytoplasmic HdrABC in most methanogens and membrane-bound HdrED in Methanosarcina species. In methanotrophs and methyltrophs methane is oxidized to form formaldehyde, which is at the diverging point for further oxidation to CO2 for energy source and assimilation for biosynthesis. There are three pathways that convert formaldehyde to C2 or C3 compounds: serine pathway, ribulose monophosphate pathway, and xylulose monophosphate pathway. The first two pathways are found in prokaryotes and the third is found in yeast. As a special case of methylotrophs, various amines can be used as carbon sources in trimethylamine metabolism.
